Galactose metabolism in Streptomyces roseochromogenus subsp. oscitans DS 12.976

Class: Carbohydrate metabolism. Proteins placed by automatic annotation (unreviewed entries).

Member: galactokinase (EC 2.7.1.6). Genes: galK (M878_26855, V6K390)
  alpha-D-galactose + ATP = alpha-D-galactose 1-phosphate + ADP + H(+) [RHEA:13553]
Member: UDP-glucose--hexose-1-phosphate uridylyltransferase (EC 2.7.7.12). Genes: M878_26845 (V6K314)
  alpha-D-galactose 1-phosphate + UDP-alpha-D-glucose = alpha-D-glucose 1-phosphate + UDP-alpha-D-galactose [RHEA:13989]
Member: UDP-glucose 4-epimerase (EC 5.1.3.2). Genes: M878_27720 (V6K190), M878_26850 (V6K5A5)
  UDP-alpha-D-glucose = UDP-alpha-D-galactose [RHEA:22168]
